GMP biosynthesis via salvage pathway in Vreelandella songnenensis

Class: Purine metabolism. Proteins placed by automatic annotation (unreviewed entries).

Sub-pathway: GMP from guanine
Step 1 of 1: hypoxanthine phosphoribosyltransferase (EC 2.4.2.8); xanthine phosphoribosyltransferase (EC 2.4.2.22). Genes: gpt (B0H98_10742, A0A2T0V136)
  GMP + diphosphate = guanine + 5-phospho-alpha-D-ribose 1-diphosphate [RHEA:25424]
  IMP + diphosphate = hypoxanthine + 5-phospho-alpha-D-ribose 1-diphosphate [RHEA:17973]
  XMP + diphosphate = xanthine + 5-phospho-alpha-D-ribose 1-diphosphate [RHEA:10800]
